# BIVM
Organism: Homo sapiens
Evidence: text mining, prediction, high-throughput screens or automatic expansion of pathway diagrams; not curated as such by hand
Identifier: Q86UB2
Protein name: Basic immunoglobulin-like variable motif-containing protein

Text-mined or predicted regulation:
- Transcription factors without a cited paper, each regulates transcription of BIVM: CTCF, ETS1, FOS, GATA3, TFAP2C [PAZAR, DoRothEA confidence D]; E2F4 [JASPAR, PAZAR, DoRothEA confidence C]; IRF3, THAP11 [ReMap, DoRothEA confidence D]